Exchange and demand reactions in Legionella quinlivanii CDC 1442 AUS E
Subsystem of EMBL GEMs Legionella quinlivanii CDC 1442 AUS E, a genome-scale metabolic model of Legionella quinlivanii CDC 1442 AUS E. It holds 128 reactions.

Boundary reactions, extracellular space, both ways: D-Glucose; H2O; H+; 2-Oxobutanoate; 2-Phosphoglycolate; 3,4-Dihydroxybenzoate; L-Leucine; 4-Hydroxybenzoate; Chloride; Dextrin; Starch; L-Arabinose; 4-Aminobutanoate; Acetaldehyde; Acetate; Phosphate; Ammonium; Adenine; L-Malate; D-Alanyl-D-alanine; L-Asparagine; D-Alanine; L-Glutamine; L-Serine; L-Threonine; L-Arginine; Allantoin; Maltose; Amylose (n=300 repeat units, alpha-1,4-glc); N-Acetyl-D-glucosamine(anhydrous)N-Acetylmuramic acid; Fe3+; L-Lysine; Ornithine; L-Aspartate; Arsenite; Arsenate; Potassium; L-Proline; Methanol; Butyrate (n-C4:0); Benzoate; Calcium; Citrate; Magnesium; Mn2+; Co2+; Zinc; Succinate; Formate; Cold adapted KDO(2)-lipid (A); Oxalate; CO2; Core oligosaccharide lipid A; Cu2+; Cyanate; O2; L-Glutamate; Decanoate (n-C10:0); Dodecanoate (n-C12:0); D-Galacturonate; Hexadecanoate (n-C16:0); Hexadecenoate (n-C16:1); Octadecanoate (n-C18:0); Octadecenoate (n-C18:1); Tetradecanoate (n-C14:0); Ethanolamine; Ethanol; H2; Fe2+; Enterochelin; Fe-enterobactin; Fumarate; Sn-Glycero-3-phosphocholine; Sn-Glycero-3-phospho-1-inositol; Glycerophosphoserine; D-Galactose; Reduced glutathione; D-Glucuronate; Glycerol 3-phosphate; Glycine betaine; Glycerol 2-phosphate; Glycogen (n=1500 repeat units) (glc alpha 1,4/6 glc); Glycerol; Oxidized glutathione; Hydrogen peroxide; Guanine; Hydrogen sulfide; L-Histidine; 4-Hydroxyphenylacetate; Hypoxanthine; Hexanoate (n-C6:0); Isobutyrate; L-Isoleucine; Myo-Inositol; KDO(2)-lipid IV(A); KDO(2)-lipid (A); Hepta-acylated core oligosaccharide lipid A (E. coli); Hepta-acylated KDO(2)-lipid (A); Maltoheptaose; L-Methionine; Nitrous oxide; Nitrite; Nitrate; Nitric oxide; Oxaloacetate; Octanoate (n-C8:0); Orotate; Propionate (n-C3:0); L-Prolinylglycine; O-Phospho-L-serine; Putrescine; Pyridoxine; Pyruvate; Sulfate; L-Tyrosine; L-Valine; Spermidine; Salmochelin-S4-Fe-III; Salmochelin-S4; Sulfur; Sucrose; Toluene; Tetradecenoate (n-C14:1).

Boundary reactions, cytosol, leaves the system: 2-Octaprenyl-6-hydroxyphenol; 4-Hydroxy-benzyl alcohol; 5'-deoxyribose; Heme O; Lipoate (protein bound).